Organism: Pseudoprevotella muciniphila. Proteins placed by automatic annotation (unreviewed entries).

Sub-pathway: L-homocysteine from S-adenosyl-L-homocysteine
Step 1 of 1: adenosylhomocysteinase (EC 3.13.2.1). Genes: ahcY (C7Y71_008255, A0A5P8E7P0)
  S-adenosyl-L-homocysteine + H2O = L-homocysteine + adenosine [RHEA:21708]

Pathway: L-homocysteine biosynthesis (amino-acid biosynthesis) in Pseudoprevotella muciniphila.
